Isoprenoid biosynthesis in Methanonatronarchaeum sp. AMET-Sl

Genome GCF_029854155.1 (Euryarchaeota); 5 of 18 orthologous groups present.

- GldA, Glycerol dehydrogenase (COG0371; EC 1.1.1.6): QEN48_RS07245 (WP_280108232.1, 352 aa)
- PksG, 3-hydroxy-3-methylglutaryl CoA synthase (COG3425; EC 2.3.3.10): QEN48_RS04780 (WP_280107760.1, 345 aa)
- ERG12, Mevalonate kinase (COG1577; EC 2.7.1.36): QEN48_RS07365 (WP_280108254.1, 322 aa)
- LldD, Isopentenyl-diphosphate delta-isomerase (COG1304; EC 5.3.3.2): QEN48_RS07355 (WP_280108252.1, 350 aa)
- IspA, Geranylgeranyl pyrophosphate synthase (COG0142; EC 2.5.1.10): QEN48_RS02295 (WP_280108798.1, 333 aa)
Not found in this genome: GlpA (COG0578), GpsA (COG0240), DAK1 (COG2376), HMG1 (COG1257), ERG8 (COG3890), MVD1 (COG3407), Idi (COG1443), Dxr (COG0743), IspD (COG1211), IspE (COG1947), IspF (COG0245), IspG (COG0821), IspH (COG0761)
